L-cysteine biosynthesis in Triatoma infestans

Class: Amino-acid biosynthesis. Proteins placed by automatic annotation (unreviewed entries).

Sub-pathway: L-cysteine from L-homocysteine and L-serine
Step 1 of 2: cystathionine beta-synthase (EC 4.2.1.22). Genes: A0A023F540
  L-homocysteine + L-serine = L,L-cystathionine + H2O [RHEA:10112]

Not placed at a step:
Other members. Genes: A0A023F4Q4
